One subsystem of EMBL GEMs Amycolatopsis balhimycina FH 1894 DSM 44591, a genome-scale metabolic model of Amycolatopsis balhimycina FH 1894 DSM 44591: 17 reactions and 7 genes.
The model file names no subsystems; reactions are grouped by the subsystem or pathway that their identifiers have in BiGG, VMH, KEGG or MetaCyc, so a group may be only a fragment of its pathway.

1. Catechol 2 3 dioxygenase, EC 1.13.11.2
   O2 + Catechol -> 2-Hydroxymuconate semialdehyde  (cytosol)
   Genes: WP_020640486.1

2. 2 Hydroxymuconate semialdehyde, EC 1.2.1.85
   H2O + NAD+ + 2-Hydroxymuconate semialdehyde -> 3 H+ + NADH + 2-Hydroxymuconate  (cytosol)
   Genes: WP_020638976.1

3. 4 oxalocrotonate tautomerase, EC 5.3.2.6
   2-Hydroxymuconate <-> 4-oxalocrotonate  (cytosol)

4. 4 oxalocrotonate decarboxylase
   H+ + 4-oxalocrotonate -> CO2 + 2-Oxopent-4-enoate  (cytosol)
   Genes: WP_026468557.1

5. 2 hydroxymuconic semi aldehyde, EC 3.7.1.9
   H2O + 2-Hydroxymuconate semialdehyde -> Formate + 2 H+ + 2-Oxopent-4-enoate  (cytosol)
   Genes: WP_020640487.1

6. Toluene monooxygenase  pWW0, EC 1.14.13.-
   H+ + NADH + O2 + P-methyltoluene -> H2O + NAD+ + 4-methylbenzyl alcohol  (cytosol)

7. Benzyl alcohol dehydrogenase, EC 1.1.1.90
   NAD+ + 4-methylbenzyl alcohol -> H+ + NADH + P-methylbenzaldehyde  (cytosol)
   Genes: WP_020646765.1

8. Benzaldehyde dehydrogenase, EC 1.2.1.28, 1.2.1.3, 1.2.1.7
   H2O + NAD+ + P-methylbenzaldehyde -> 2 H+ + NADH + P-toluate  (cytosol)
   Genes: WP_020638757.1

9. Benzoate 1 2 dioxygenase, EC 1.14.12.-
   H+ + NADH + O2 + P-toluate -> NAD+ + Cis-1,2-Dihydroxy-4-methylcyclohexa-3,5-diene-1-carboxylate  (cytosol)

10. 1 2 dihydrodihydroxybenzoate dehydrogenase, EC 1.3.1.67
   NAD+ + Cis-1,2-Dihydroxy-4-methylcyclohexa-3,5-diene-1-carboxylate -> CO2 + NADH + 4-Methylcatechol  (cytosol)

11. Catechol 2 3 dioxygenase, EC 1.13.11.2
   O2 + 4-Methylcatechol -> H+ + 2-Hydroxy-5-methyl-cis,cis-muconic semialdehyde  (cytosol)
   Genes: WP_020640486.1

12. 2 Hydroxymuconate semialdehyde, EC 1.2.1.85
   H2O + NAD+ + 2-Hydroxy-5-methyl-cis,cis-muconic semialdehyde -> 2 H+ + NADH + 2-Hydroxy-5-methyl-cis,cis-muconate  (cytosol)
   Genes: WP_020638976.1

13. 4 oxalocrotonate tautomerase  pXylene, EC 5.3.2.6
   2-Hydroxy-5-methyl-cis,cis-muconate <-> 2-oxo-5-methyl-cis-muconate  (cytosol)

14. 4 oxalocrotonate decarboxylase p xylene, EC 4.1.1.77
   H+ + 2-oxo-5-methyl-cis-muconate -> CO2 + 2-Hydroxy-cis-hex-2,4-dienoate  (cytosol)
   Genes: WP_026468557.1

15. 2 oxopent 4 enoate hydratase p xylene, EC 4.2.1.132
   H2O + 2-Hydroxy-cis-hex-2,4-dienoate -> 4-Hydroxy-2-oxohexanoic acid  (cytosol)
   Genes: WP_020641798.1

16. 4-hydroxy-2-oxopentanoate aldolase(p-xylene), EC 4.1.3.43
   4-Hydroxy-2-oxohexanoic acid -> Propanal + Pyruvate  (cytosol)

17. 2 hydroxymuconic semi aldehyde  p xylene, EC 3.7.1.9
   H2O + 2-Hydroxy-5-methyl-cis,cis-muconic semialdehyde -> Formate + H+ + 2-Hydroxy-cis-hex-2,4-dienoate  (cytosol)
   Genes: WP_020640487.1

Subsystem: Aromatic Compounds Degradation, Toluene Pathway